Organism: Citrus clementina
Source: MapMan bin assignment (PLAZA 5.0)

Genes assigned to this bin (1):
- LOC18034396 (NADH dehydrogenase [ubiquinone] iron-sulfur protein 8-B, mitochondrial)

MapMan bin: Cellular respiration > oxidative phosphorylation > NADH dehydrogenase complex > module Q (electron output) > component NQO9/TYKY
Identifier: 2.4.1.2.4
Parent bin: Cellular respiration > oxidative phosphorylation > NADH dehydrogenase complex > module Q (electron output)
